Polyketide sugar unit biosynthesis - Thalassospira marina
KEGG pathway thac00523
Organism: Thalassospira marina (Prokaryotes > Bacteria > Alphaproteobacteria > Thalassospira)
The steps and any description are KEGG's general ones. This genome's genes are matched to them by orthology.
Class: Metabolism > Metabolism of terpenoids and polyketides

dTDP-L-Rha biosynthesis, Glc-1P => dTDP-L-Rha (module M00793, complete in this genome):
(1) D-Glucose 1-phosphate => dTDP-glucose. dTTP + D-Glucose 1-phosphate <=> Diphosphate + dTDP-glucose (R02328, EC 2.7.7.24). Catalysed by glucose-1-phosphate thymidylyltransferase: rfbA (CSC3H3_08325).
(2) dTDP-glucose => dTDP-4-oxo-6-deoxy-D-glucose. dTDP-glucose <=> dTDP-4-oxo-6-deoxy-D-glucose + H2O (R06513, EC 4.2.1.46). Catalysed by dTDP-glucose 4,6-dehydratase: rfbB (CSC3H3_07985).
(3) dTDP-4-oxo-6-deoxy-D-glucose <=> dTDP-4-dehydro-beta-L-rhamnose (R06514, EC 5.1.3.13). Catalysed by dTDP-4-dehydrorhamnose 3,5-epimerase: rfbC (CSC3H3_08360), rfbC (CSC3H3_19010).
(4) dTDP-4-dehydro-beta-L-rhamnose => dTDP-L-rhamnose. dTDP-L-rhamnose + NADP+ <=> dTDP-4-dehydro-beta-L-rhamnose + NADPH + H+ (R02777, EC 1.1.1.133). Catalysed by dTDP-4-dehydrorhamnose reductase: rfbD (CSC3H3_08320).

Modules complete in this genome:
* dTDP-L-Rha biosynthesis, Glc-1P => dTDP-L-Rha (M00793)
